Organism: Arthrobacter psychrolactophilus. Proteins placed by automatic annotation (unreviewed entries).

Sub-pathway: 1,4-dihydroxy-2-naphthoate from chorismate
Step 2 of 7: 2-succinyl-5-enolpyruvyl-6-hydroxy-3-cyclohexene-1-carboxylic-acid synthase (EC 2.2.1.9). Genes: menD (CVS30_01505, A0A2V5IVW1)
  isochorismate + 2-oxoglutarate + H(+) = 5-enolpyruvoyl-6-hydroxy-2-succinyl-cyclohex-3-ene-1-carboxylate + CO2 [RHEA:25593]
Step 4 of 7: o-succinylbenzoate synthase (EC 4.2.1.113). Genes: menC (CVS30_01500, A0A2V5JA90)
  (1R,6R)-6-hydroxy-2-succinyl-cyclohexa-2,4-diene-1-carboxylate = 2-succinylbenzoate + H2O [RHEA:10196]
Step 6 of 7: 1,4-dihydroxy-2-naphthoyl-CoA synthase (EC 4.1.3.36). Genes: menB (CVS30_01340, A0A2V5IUK5)
  2-succinylbenzoyl-CoA + H(+) = 1,4-dihydroxy-2-naphthoyl-CoA + H2O [RHEA:26562]

Pathway: 1,4-dihydroxy-2-naphthoate biosynthesis (quinol/quinone metabolism) in Arthrobacter psychrolactophilus.
